MapMan bin: RNA processing > RNA 5'-end capping > mRNA capping enzyme
Species: Lotus japonicus
Database: MapMan bin assignment (PLAZA 5.0)
Identifier: 16.1.1
Parent bin: RNA processing > RNA 5'-end capping

Genes assigned to this bin (3):
- Lj1g0003644
- Lj1g0008316
- Lj3g0015459
